# Protein homeostasis > proteolysis > cysteine-type peptidase activities > C2-class calcium-activated protease (Phytocalpain)

Organism: Helianthus annuus
Source: MapMan bin assignment (PLAZA 5.0)

Genes assigned to this bin (2):
- HanXRQChr02g0057261
- HanXRQChr13g0405751

Identifier: 19.4.1.2
Parent bin: Protein homeostasis > proteolysis > cysteine-type peptidase activities
